Butanoate metabolism - Bartonella apihabitans
KEGG pathway bapa00650
Organism: Bartonella apihabitans (Prokaryotes > Bacteria > Alphaproteobacteria > Bartonella)
Derived from the reference map by orthology, which does not show that the pathway is active here.
Class: Metabolism > Carbohydrate metabolism

GABA (gamma-Aminobutyrate) shunt (module M00027, partly present)
(1) L-Glutamate => 4-Aminobutanoate. Reaction R00261. No gene is listed for this step.
(2) 4-Aminobutanoate <=> Succinate semialdehyde. 4-Aminobutanoate + 2-Oxoglutarate <=> Succinate semialdehyde + L-Glutamate (R01648, EC 2.6.1.19). Catalysed by 4-aminobutyrate aminotransferase / (S)-3-amino-2-methylpropionate transaminase / 5-aminovalerate transaminase: BBC0178_004590.
(3) Succinate semialdehyde => Succinate. Succinate semialdehyde + NAD+ + H2O <=> Succinate + NADH + H+ (R00713, EC 1.2.1.16). Catalysed by succinate-semialdehyde dehydrogenase / glutarate-semialdehyde dehydrogenase: BBC0178_015680. Alternatively: Succinate semialdehyde + NADP+ + H2O <=> Succinate + NADPH + H+ (R00714, EC 1.2.1.16, 1.2.1.79). Catalysed by succinate-semialdehyde dehydrogenase / glutarate-semialdehyde dehydrogenase: BBC0178_015680.

Further reactions
* Acetyl-CoA <=> Acetoacetyl-CoA. 2 Acetyl-CoA <=> CoA + Acetoacetyl-CoA (R00238, EC 2.3.1.9). Catalysed by acetyl-CoA C-acetyltransferase: BBC0178_002380.
* Succinate <=> Fumarate. Quinone + Succinate <=> Hydroquinone + Fumarate (R02164, EC 1.3.5.1). Catalysed by succinate dehydrogenase flavoprotein subunit: BBC0178_021950; succinate dehydrogenase iron-sulfur subunit: BBC0178_021940; succinate dehydrogenase cytochrome b subunit: BBC0178_021970; succinate dehydrogenase membrane anchor subunit: BBC0178_021960.
* Pyruvate => (S)-2-Acetolactate. (S)-2-Acetolactate + CO2 <=> 2 Pyruvate (R00226, EC 2.2.1.6). Catalysed by acetolactate synthase I/II/III large subunit: BBC0178_010790; acetolactate synthase I/III small subunit: BBC0178_010800.
* (S)-2-Acetolactate => (R)-Acetoin. (S)-2-Acetolactate <=> (R)-Acetoin + CO2 (R02948, EC 4.1.1.5). Catalysed by acetolactate decarboxylase: BBC0178_022610.
* (R)-Acetoin <=> (R,R)-Butane-2,3-diol. (R,R)-Butane-2,3-diol + NAD+ <=> (R)-Acetoin + NADH + H+ (R02946, EC 1.1.1.4). Catalysed by meso-butanediol dehydrogenase / (S,S)-butanediol dehydrogenase / diacetyl reductase: BBC0178_018390.
* Diacetyl => (R)-Acetoin. (R)-Acetoin + NAD+ <=> Diacetyl + NADH + H+ (R02855, EC 1.1.1.303). Catalysed by meso-butanediol dehydrogenase / (S,S)-butanediol dehydrogenase / diacetyl reductase: BBC0178_018390.
* Diacetyl => (S)-Acetoin. Diacetyl + NADH + H+ <=> (S)-Acetoin + NAD+ (R09078, EC 1.1.1.304). Catalysed by meso-butanediol dehydrogenase / (S,S)-butanediol dehydrogenase / diacetyl reductase: BBC0178_018390.
* (S)-Acetoin <=> (S,S)-Butane-2,3-diol. (S,S)-Butane-2,3-diol + NAD+ <=> (S)-Acetoin + NADH + H+ (R03707, EC 1.1.1.76). Catalysed by meso-butanediol dehydrogenase / (S,S)-butanediol dehydrogenase / diacetyl reductase: BBC0178_018390.
* (S)-3-Hydroxybutanoyl-CoA <=> Acetoacetyl-CoA. (S)-3-Hydroxybutanoyl-CoA + NADP+ <=> Acetoacetyl-CoA + NADPH + H+ (R01976, EC 1.1.1.157). Catalysed by 3-hydroxybutyryl-CoA dehydrogenase: BBC0178_000150.
* Succinyl-CoA <=> Succinate. Succinyl-CoA + Acetate <=> Acetyl-CoA + Succinate (R10343, EC 2.8.3.18). Catalysed by succinyl-CoA:acetate CoA-transferase: BBC0178_017990.
* meso-2,3-Butanediol <=> (R)-Acetoin. meso-2,3-Butanediol + NAD+ <=> (R)-Acetoin + NADH + H+ (R10505, EC 1.1.1.-). Catalysed by meso-butanediol dehydrogenase / (S,S)-butanediol dehydrogenase / diacetyl reductase: BBC0178_018390.

Compounds on the reference map, across all species
Pyruvate; Acetyl-CoA; L-Glutamate; 2-Oxoglutarate; Succinate; Succinyl-CoA; Fumarate; Methanol; Butanoyl-CoA; Acetoacetate; Acetone; Succinate semialdehyde; Butanoic acid; Acetoacetyl-CoA; 4-Aminobutanoate; (S)-3-Hydroxy-3-methylglutaryl-CoA; (R)-Malate; Diacetyl; (R)-Acetoin; Crotonoyl-CoA; 4-Hydroxybutanoic acid; (R)-3-Hydroxybutanoate; (S)-3-Hydroxybutanoyl-CoA; Maleic acid; Butanal; (S)-Acetoin; Propan-2-ol; Vinylacetyl-CoA; Glutaconyl-1-CoA; Butanoylphosphate; 2-Hydroxyglutarate; (R,R)-Butane-2,3-diol; (S,S)-Butane-2,3-diol; 2-Hydroxyglutaryl-CoA; (R)-3-Hydroxybutanoyl-CoA; (R)-3-((R)-3-Hydroxybutanoyloxy)butanoate; (S)-2-Acetolactate; 1-Butanol; Poly-beta-hydroxybutyrate; 3-Butynoate; 3-Butyn-1-al; 3-Butyn-1-ol; 4-Hydroxybutyryl-CoA; Methyl acetate; meso-2,3-Butanediol; Propane; Butane

Related pathways
* Glycolysis / Gluconeogenesis; Citrate cycle (TCA cycle); Alanine, aspartate and glutamate metabolism; Arginine and proline metabolism; Pyruvate metabolism; Vitamin B6 metabolism
